Organism: Brassica oleracea
Source: MapMan bin assignment (PLAZA 5.0)

Genes assigned to this bin (6):
BolC2t10006H, BolC3t16018H, BolC4t23933H, BolC4t27179H, BolC8t48824H, BolC8t52531H

MapMan bin: Phytohormone action > brassinosteroid > perception and signal transduction > protein phosphatase (BSU/BSL)
Identifier: 11.3.2.2
Parent bin: Phytohormone action > brassinosteroid > perception and signal transduction
